# Acarbose and validamycin biosynthesis - Cylindrospermum stagnale
KEGG pathway csg00525
Organism: Cylindrospermum stagnale (Prokaryotes > Bacteria > Cyanobacteriota > Cylindrospermum)
Projected from a reference pathway through KEGG orthologs, so not all of it need apply to this organism.
Class: Metabolism > Biosynthesis of other secondary metabolites

Reactions
  D-Glucose 1-phosphate => dTDP-glucose. dTTP + D-Glucose 1-phosphate <=> Diphosphate + dTDP-glucose (R02328, EC 2.7.7.24). Catalysed by glucose-1-phosphate thymidylyltransferase: Cylst_5994.
  dTDP-glucose => dTDP-4-oxo-6-deoxy-D-glucose. dTDP-glucose <=> dTDP-4-oxo-6-deoxy-D-glucose + H2O (R06513, EC 4.2.1.46). Catalysed by dTDP-glucose 4,6-dehydratase: Cylst_5995.
